Path2Models BMID000000141930: Nitrogen metabolism
Organism: Pyrenophora teres f. teres (strain 0-1)
11 reactions and 11 genes.
The model assigns no subsystems; reactions are grouped by the KEGG pathway of their KEGG reaction, so a group may be only a fragment of its pathway. Arrows are two-way because the pipeline did not curate directions.

1. L-Glutamate:ammonia ligase (ADP-forming), EC 6.3.1.2
   H(+) + L-glutamine zwitterion + ADP + phosphate <-> NH4(+) + ATP + L-glutamate  (intracellular)
   Genes: PTT_01993 or PTT_08242

2. L-Glutamate:NADP+ oxidoreductase (transaminating), EC 1.4.1.13
   H(+) + 2-oxoglutarate + L-glutamine zwitterion + NADPH <-> NADP(+) + 2 L-glutamate  (intracellular)
   Genes: PTT_08692 or PTT_07243 or PTT_11088

3. L-glutamate:NAD+ oxidoreductase (transaminating), EC 1.4.1.14
   H(+) + NADH(2-) + 2-oxoglutarate + L-glutamine zwitterion <-> NAD(+) + 2 L-glutamate  (intracellular)
   Genes: PTT_08692 or PTT_07243 or PTT_11088

4. L-glutamate:NAD+ oxidoreductase (deaminating), EC 1.4.1.2, 1.4.1.3, 1.4.1.4
   H2O + NAD(+) + L-glutamate <-> H(+) + NADH(2-) + NH4(+) + 2-oxoglutarate  (intracellular)
   Genes: PTT_07243 or PTT_11088 or PTT_08692

5. L-Glutamate:NADP+ oxidoreductase (deaminating), EC 1.4.1.13, 1.4.1.2, 1.4.1.3, 1.4.1.4
   H2O + NADP(+) + L-glutamate <-> H(+) + NH4(+) + 2-oxoglutarate + NADPH  (intracellular)
   Genes: PTT_11088 or PTT_07243 or PTT_08692

6. Formamide amidohydrolase, EC 3.5.1.49
   formamide + H2O <-> NH4(+) + formate  (intracellular)
   Genes: PTT_18619

7. NIRBD-RXN.c, EC 1.6.6.-, 1.7.1.4
   5 H(+) + 3 NADH(2-) + nitrite <-> NH4(+) + 2 H2O + 3 NAD(+)  (intracellular)
   Genes: PTT_08193

8. Nitrite reductase (NAD(P)H), EC 1.7.1.4
   5 H(+) + nitrite + 3 NADPH <-> NH4(+) + 2 H2O + 3 NADP(+)  (intracellular)
   Genes: PTT_08193

9. ethylnitronate:oxygen 2-oxidoreductase (nitrite-forming), EC 1.13.12.16
   H(+) + nitrite + H2O + flavin mononucleotide + acetaldehyde <-> FMNH2 + nitroethane + dioxygen  (intracellular)
   Genes: PTT_11264 or PTT_16404

10. carbonate hydro-lyase (carbon-dioxide-forming), EC 1.6.5.4, 4.2.1.1
   H(+) + bicarbonate <-> CO(2) + H2O  (intracellular)
   Genes: PTT_18577

11. Cyanate C-N-lyase, EC 4.2.1.104
   H(+) + CO(2) + carbamate <-> H(+) + isocyanic acid + bicarbonate  (intracellular)
   Genes: PTT_11760